One carbon pool by folate - Vibrio cidicii
KEGG pathway vcid00670
Organism: Vibrio cidicii (Prokaryotes > Bacteria > other Gammaproteobacteria > Vibrio)
Derived from the reference map by orthology, which does not show that the pathway is active here.
Only part of this genome's gene assignments is listed here.
Class: Metabolism > Metabolism of cofactors and vitamins

Reactions
  5,10-Methylenetetrahydrofolate <=> 5,10-Methenyltetrahydrofolate. 5,10-Methylenetetrahydrofolate + NADP+ <=> 5,10-Methenyltetrahydrofolate + NADPH (R01220, EC 1.5.1.5). Catalysed by methylenetetrahydrofolate dehydrogenase (NADP+) / methenyltetrahydrofolate cyclohydrolase: folD (ACSEYT_04390).
  5,10-Methenyltetrahydrofolate <=> 10-Formyltetrahydrofolate. 5,10-Methenyltetrahydrofolate + H2O <=> 10-Formyltetrahydrofolate + H+ (R01655, EC 3.5.4.9). Catalysed by methylenetetrahydrofolate dehydrogenase (NADP+) / methenyltetrahydrofolate cyclohydrolase: folD.
  Choline => Betaine aldehyde. Choline + Acceptor <=> Betaine aldehyde + Reduced acceptor (R01025, EC 1.1.99.1). Catalysed by choline dehydrogenase: betA (ACSEYT_20310).
  L-Methionine => S-Adenosyl-L-methionine. Orthophosphate + Diphosphate + S-Adenosyl-L-methionine <=> ATP + L-Methionine + H2O (R00177, EC 2.5.1.6). Catalysed by S-adenosylmethionine synthetase: metK (ACSEYT_02180).
  Tetrahydrofolate <=> 5,10-Methylenetetrahydrofolate. [Protein]-S8-aminomethyldihydrolipoyllysine + Tetrahydrofolate <=> Dihydrolipoylprotein + 5,10-Methylenetetrahydrofolate + Ammonia (R04125, EC 2.1.2.10). Catalysed by glycine cleavage system T protein (aminomethyltransferase): gcvT (ACSEYT_16040).
  Dihydrofolate <=> Tetrahydrofolate. Tetrahydrofolate + NAD+ <=> Dihydrofolate + NADH + H+ (R00936, EC 1.5.1.3). Catalysed by dihydrofolate reductase: folA (ACSEYT_12770).
  Dihydrofolate <=> Tetrahydrofolate. Tetrahydrofolate + NADP+ <=> Dihydrofolate + NADPH + H+ (R00939, EC 1.5.1.3). Catalysed by dihydrofolate reductase: folA.
  5,10-Methylenetetrahydrofolate => 5-Methyltetrahydrofolate. 5-Methyltetrahydrofolate + NAD+ <=> 5,10-Methylenetetrahydrofolate + NADH + H+ (R07168, EC 1.5.1.54). Catalysed by methylenetetrahydrofolate reductase (NADH): metF (ACSEYT_01305).
  5,10-Methenyltetrahydrofolate => Folinic acid. Folinic acid <=> 5,10-Methenyltetrahydrofolate + H2O (R02300, EC 2.1.2.10). Catalysed by glycine cleavage system T protein (aminomethyltransferase): gcvT.
  10-Formyltetrahydrofolate => Tetrahydrofolate. 10-Formyltetrahydrofolate + H2O <=> Formate + Tetrahydrofolate (R00944, EC 3.5.1.10). Catalysed by formyltetrahydrofolate deformylase: purU (ACSEYT_10300).
  10-Formyltetrahydrofolate <=> Tetrahydrofolate. 10-Formyltetrahydrofolate + 1-(5'-Phosphoribosyl)-5-amino-4-imidazolecarboxamide <=> Tetrahydrofolate + 1-(5'-Phosphoribosyl)-5-formamido-4-imidazolecarboxamide (R04560, EC 2.1.2.3). Catalysed by phosphoribosylaminoimidazolecarboxamide formyltransferase / IMP cyclohydrolase: purH (ACSEYT_13835).
  Folate => Tetrahydrofolate. Tetrahydrofolate + 2 NAD+ <=> Folate + 2 NADH + 2 H+ (R00937, EC 1.5.1.3). Catalysed by dihydrofolate reductase: folA.
  Folate => Tetrahydrofolate. Tetrahydrofolate + 2 NADP+ <=> Folate + 2 NADPH + 2 H+ (R00940, EC 1.5.1.3). Catalysed by dihydrofolate reductase: folA.
  Folate <=> Dihydrofolate. Dihydrofolate + NAD+ <=> Folate + NADH + H+ (R02235, EC 1.5.1.3). Catalysed by dihydrofolate reductase: folA.
  Folate <=> Dihydrofolate. Dihydrofolate + NADP+ <=> Folate + NADPH + H+ (R02236, EC 1.5.1.3). Catalysed by dihydrofolate reductase: folA.

Other genes on the map
  lpdA (ACSEYT_02775): dihydrolipoyl dehydrogenase [K00382; EC 1.8.1.4]
  gcvH (ACSEYT_16055): glycine cleavage system H protein [K02437]
